MapMan bin: Cell wall organisation > cell wall proteins > hydroxyproline-rich glycoprotein activities > extensin activities > extensin glycosylation > extensin beta-1,3-arabinofuranosyltransferase (XEG113)
Species: Lolium perenne
Database: MapMan bin assignment (PLAZA 5.0)
Identifier: 21.4.1.3.3.3
Parent bin: Cell wall organisation > cell wall proteins > hydroxyproline-rich glycoprotein activities > extensin activities > extensin glycosylation

Genes assigned to this bin (1):
- V3.Lp_chr4_0G16782
